Organism: Streptomyces hainanensis. Proteins placed by automatic annotation (unreviewed entries).

Member: phosphoenolpyruvate carboxykinase (GTP) (EC 4.1.1.32). Genes: pckG (E1283_26190, A0A4V2Y1L7)
  oxaloacetate + GTP = phosphoenolpyruvate + GDP + CO2 [RHEA:10388]
Member: fructose-bisphosphatase (EC 3.1.3.11). Genes: glpX (E1283_17900, A0A4R4TE31)
  beta-D-fructose 1,6-bisphosphate + H2O = beta-D-fructose 6-phosphate + phosphate [RHEA:11064]
Member: glucose-6-phosphate isomerase (EC 5.3.1.9). Genes: pgi (E1283_20510, A0A4R4TDI2)
  alpha-D-glucose 6-phosphate = beta-D-fructose 6-phosphate [RHEA:11816]
Member: triose-phosphate isomerase (EC 5.3.1.1). Genes: E1283_25525 (A0A4R4SZB9), tpiA (E1283_20495, A0A4R4T7B3), E1283_03525 (A0A4V2Y455)
  D-glyceraldehyde 3-phosphate = dihydroxyacetone phosphate [RHEA:18585]

Pathway: gluconeogenesis (carbohydrate biosynthesis) in Streptomyces hainanensis.
